Glutathione biosynthesis in Bartonella henselae str. Houston-1

Class: Sulfur metabolism. Proteins placed by automatic annotation (unreviewed entries).

Sub-pathway: glutathione from L-cysteine and L-glutamate
Step 2 of 2: glutathione synthase (EC 6.3.2.3). Genes: gshB (BH02420, A0A0H3LW64)
  gamma-L-glutamyl-L-cysteine + glycine + ATP = glutathione + ADP + phosphate + H(+) [RHEA:13557]
